L-lysine biosynthesis via DAP pathway in Desulfatibacillum aliphaticivorans

Class: Amino-acid biosynthesis. Proteins placed by automatic annotation (unreviewed entries).

Sub-pathway: (S)-tetrahydrodipicolinate from L-aspartate
Step 1 of 4: aspartate kinase (EC 2.7.2.4). Genes: Dalk_3330 (B8FJ92)
  L-aspartate + ATP = 4-phospho-L-aspartate + ADP [RHEA:23776]
Step 2 of 4: aspartate-semialdehyde dehydrogenase (EC 1.2.1.11). Genes: asd (Dalk_2571, B8FFK4)
  L-aspartate 4-semialdehyde + phosphate + NADP(+) = 4-phospho-L-aspartate + NADPH + H(+) [RHEA:24284]
Step 3 of 4: 4-hydroxy-tetrahydrodipicolinate synthase (EC 4.3.3.7). Genes: dapA (Dalk_4106, B8FM58)
  L-aspartate 4-semialdehyde + pyruvate = (2S,4S)-4-hydroxy-2,3,4,5-tetrahydrodipicolinate + H2O + H(+) [RHEA:34171]

Sub-pathway: LL-2,6-diaminopimelate from (S)-tetrahydrodipicolinate (aminotransferase route)
Step 1 of 1: LL-diaminopimelate aminotransferase (EC 2.6.1.83). Genes: Dalk_0414 (B8FH35)
  (2S,6S)-2,6-diaminopimelate + 2-oxoglutarate = (S)-2,3,4,5-tetrahydrodipicolinate + L-glutamate + H2O + H(+) [RHEA:23988]

Sub-pathway: DL-2,6-diaminopimelate from LL-2,6-diaminopimelate
Step 1 of 1: diaminopimelate epimerase (EC 5.1.1.7). Genes: dapF (Dalk_0413, B8FH34)
  (2S,6S)-2,6-diaminopimelate = meso-2,6-diaminopimelate [RHEA:15393]

Sub-pathway: L-lysine from DL-2,6-diaminopimelate
Step 1 of 1: diaminopimelate decarboxylase (EC 4.1.1.20). Genes: lysA (Dalk_0412, B8FH33)
  meso-2,6-diaminopimelate + H(+) = L-lysine + CO2 [RHEA:15101]
